Glutamate metabolism in Myroides odoratus DSM 2801
Subsystem of EMBL GEMs Myroides odoratus DSM 2801, a genome-scale metabolic model of Myroides odoratus DSM 2801. It holds 3 reactions and 4 genes.
The model file names no subsystems; reactions are grouped by the subsystem or pathway that their identifiers have in BiGG, VMH, KEGG or MetaCyc, so a group may be only a fragment of its pathway.

1. Glutaminase (GLUNpp), EC 6.3.5.5
   L-Glutamine + H2O → L-Glutamate + Ammonium  (periplasm)
   Genes: I6I88_RS16260 or I6I88_RS00130

2. Glutamine synthetase (GLNS), EC 6.3.1.2
   ATP + L-Glutamate + Ammonium → ADP + L-Glutamine + H+ + Phosphate  (cytosol)
   Genes: I6I88_RS11800

3. Glutaminase (GLUN), EC 6.3.5.5
   L-Glutamine + H2O → L-Glutamate + Ammonium  (cytosol)
   Genes: glsA or I6I88_RS16260